Methylglyoxal degradation in Rubellimicrobium roseum

Class: Secondary metabolite metabolism. Proteins placed by automatic annotation (unreviewed entries).

Sub-pathway: (R)-lactate from methylglyoxal
Step 2 of 2: hydroxyacylglutathione hydrolase (EC 3.1.2.6). Genes: gloB (FHG71_00715, A0A5C4NIN7)
  an S-(2-hydroxyacyl)glutathione + H2O = a 2-hydroxy carboxylate + glutathione + H(+) [RHEA:21864]
